Pathway: Folate transport and metabolism - Halomonas beimenensis
KEGG pathway hbe04981
Organism: Halomonas beimenensis (Prokaryotes > Bacteria > other Gammaproteobacteria > Halomonas)
The steps and any description are KEGG's general ones. This genome's genes are matched to them by orthology.
Class: Organismal Systems > Digestive system

Genes:
* folA (BEI_2818): dihydrofolate reductase [K00287; EC 1.5.1.3]
* metH (BEI_1818): 5-methyltetrahydrofolate--homocysteine methyltransferase [K00548; EC 2.1.1.13]
* BEI_2820: thymidylate synthase [K00560; EC 2.1.1.45]
* glyA1 (BEI_0802): glycine/serine hydroxymethyltransferase [K00600; EC 2.1.2.1]
* glyA2 (BEI_2869): glycine/serine hydroxymethyltransferase [K00600; EC 2.1.2.1]
* BEI_0022: 5-formyltetrahydrofolate cyclo-ligase [K01934; EC 6.3.3.2]
